Amino sugar and nucleotide sugar metabolism - Croceimicrobium hydrocarbonivorans
KEGG pathway chyd00520
Organism: Croceimicrobium hydrocarbonivorans (Prokaryotes > Bacteria > Bacteroidota > Croceimicrobium)
Projected from a reference pathway through KEGG orthologs, so not all of it need apply to this organism.
Class: Metabolism > Glycan biosynthesis and metabolism

GDP-Man biosynthesis, Fru-6P => GDP-Man (module M01000, complete in this genome)
Step 1: D-Fructose 6-phosphate <=> D-Mannose 6-phosphate. D-Mannose 6-phosphate <=> D-Fructose 6-phosphate (R00772, EC 5.3.1.8). Catalysed by glucose/mannose-6-phosphate isomerase: H4K34_08795.
Step 2: D-Mannose 6-phosphate <=> D-Mannose 1-phosphate (R01818, EC 5.4.2.8). Catalysed by phosphomannomutase: glmM (H4K34_02300).
Step 3: D-Mannose 1-phosphate <=> GDP-mannose. GTP + D-Mannose 1-phosphate <=> Diphosphate + GDP-mannose (R00885, EC 2.7.7.13). Catalysed by mannose-1-phosphate guanylyltransferase: H4K34_01045.

UDP-GlcA/GalA biosynthesis, UDP-Glc => UDP-GlcA => UDP-GalA (module M00999, complete in this genome)
Step 1: UDP-glucose => UDP-glucuronate. UDP-glucose + H2O + 2 NAD+ <=> UDP-glucuronate + 2 NADH + 2 H+ (R00286, EC 1.1.1.22). Catalysed by UDPglucose 6-dehydrogenase: H4K34_12015.
Step 2: UDP-glucuronate <=> UDP-D-galacturonate (R01385, EC 5.1.3.6). Catalysed by UDP-glucuronate 4-epimerase: H4K34_02665.

UDP-MurNAc biosynthesis, Fru-6P => UDP-MurNAc (module M00995, partly present)
Step 1: D-Fructose 6-phosphate => D-Glucosamine 6-phosphate. L-Glutamine + D-Fructose 6-phosphate <=> L-Glutamate + D-Glucosamine 6-phosphate (R00768, EC 2.6.1.16). Catalysed by glutamine---fructose-6-phosphate transaminase (isomerizing): glmS (H4K34_09615).
Step 2: D-Glucosamine 6-phosphate <=> alpha-D-Glucosamine 1-phosphate. Reaction R02060. No gene is listed for this step.
Step 3: alpha-D-Glucosamine 1-phosphate => N-Acetyl-alpha-D-glucosamine 1-phosphate. Reaction R05332. No gene is listed for this step.
Step 4: N-Acetyl-alpha-D-glucosamine 1-phosphate => UDP-N-acetyl-alpha-D-glucosamine. Reaction R00416. No gene is listed for this step.
Step 5: UDP-N-acetyl-alpha-D-glucosamine => UDP-N-acetyl-3-(1-carboxyvinyl)-D-glucosamine. Phosphoenolpyruvate + UDP-N-acetyl-alpha-D-glucosamine <=> UDP-N-acetyl-3-(1-carboxyvinyl)-D-glucosamine + Orthophosphate (R00660, EC 2.5.1.7). Catalysed by UDP-N-acetylglucosamine 1-carboxyvinyltransferase: murA (H4K34_13195).
Step 6: UDP-N-acetyl-3-(1-carboxyvinyl)-D-glucosamine => UDP-N-acetylmuramate. UDP-N-acetylmuramate + NAD+ <=> UDP-N-acetyl-3-(1-carboxyvinyl)-D-glucosamine + NADH + H+ (R03191, EC 1.3.1.98). Catalysed by UDP-N-acetylmuramate dehydrogenase: murB (H4K34_15090). Alternatively: UDP-N-acetylmuramate + NADP+ <=> UDP-N-acetyl-3-(1-carboxyvinyl)-D-glucosamine + NADPH + H+ (R03192, EC 1.3.1.98). Catalysed by UDP-N-acetylmuramate dehydrogenase: murB.

UDP-Glc biosynthesis, Glc => UDP-Glc (module M00549, partly present)
Step 1: alpha-D-Glucose => alpha-D-Glucose 6-phosphate. ATP + alpha-D-Glucose <=> ADP + alpha-D-Glucose 6-phosphate (R01786, EC 2.7.1.2). Catalysed by glucokinase: H4K34_08225.
Step 2: alpha-D-Glucose 6-phosphate <=> D-Glucose 1-phosphate. D-Glucose 1-phosphate <=> alpha-D-Glucose 6-phosphate (R00959, EC 5.4.2.2). Catalysed by phosphoglucomutase: H4K34_17295.
Step 3: D-Glucose 1-phosphate <=> UDP-glucose. Reaction R00289. No gene is listed for this step.

Further reactions
* 1,6-Anhydro-N-acetyl-beta-muramate => N-Acetylmuramic acid 6-phosphate. ATP + 1,6-Anhydro-N-acetyl-beta-muramate + H2O <=> ADP + N-Acetylmuramic acid 6-phosphate (R12755, EC 2.7.1.170). Catalysed by anhydro-N-acetylmuramic acid kinase: H4K34_04420.
* UDP-glucose <=> UDP-alpha-D-galactose (R00291, EC 5.1.3.2). Catalysed by UDP-glucose 4-epimerase: galE (H4K34_12025).
* UDP-N-acetyl-alpha-D-glucosamine <=> UDP-N-acetyl-D-galactosamine (R00418, EC 5.1.3.7). Catalysed by UDP-N-acetylglucosamine/UDP-N-acetyl-alpha-D-glucosaminouronate 4-epimerase: H4K34_02670.
* Chitobiose => N-Acetyl-D-glucosamine. Chitobiose + H2O <=> 2 N-Acetyl-D-glucosamine (R00022, EC 3.2.1.52). Catalysed by beta-N-acetylhexosaminidase: H4K34_14545; hexosaminidase: H4K34_08255.
* N-Acetylmuramic acid 6-phosphate <=> N-Acetyl-D-glucosamine 6-phosphate. (R)-Lactate + N-Acetyl-D-glucosamine 6-phosphate <=> N-Acetylmuramic acid 6-phosphate + H2O (R08555, EC 4.2.1.126). Catalysed by N-acetylmuramic acid 6-phosphate etherase: murQ (H4K34_00350).
* alpha-D-Glucose 6-phosphate <=> beta-D-Fructose 6-phosphate (R02740, EC 5.3.1.9). Catalysed by glucose-6-phosphate isomerase: pgi (H4K34_06260); glucose/mannose-6-phosphate isomerase: H4K34_08795.
* alpha-D-Glucose 6-phosphate <=> D-Fructose 6-phosphate (R13199, EC 5.3.1.9). Catalysed by glucose-6-phosphate isomerase: pgi; glucose/mannose-6-phosphate isomerase: H4K34_08795.
* GDP-L-fucose <=> GDP-4-dehydro-6-deoxy-D-mannose. GDP-L-fucose + NADP+ <=> GDP-4-dehydro-6-deoxy-D-mannose + NADPH + H+ (R05692, EC 1.1.1.271). Catalysed by GDP-L-fucose synthase: H4K34_02595.
* D-Fructose => D-Fructose 6-phosphate. ATP + D-Fructose <=> ADP + D-Fructose 6-phosphate (R00760, EC 2.7.1.4). Catalysed by fructokinase: H4K34_10210.

Other genes on the map
* H4K34_02510: Gfo/Idh/MocA family oxidoreductase [K13020; EC 1.1.1.335]
* H4K34_12010: DegT/DnrJ/EryC1/StrS family aminotransferase [K13017; EC 2.6.1.98]
* H4K34_02505: N-acetyltransferase [K13018; EC 2.3.1.201]
* H4K34_02645: N-acetyltransferase [K13018; EC 2.3.1.201]
* wecB (H4K34_02735): UDP-N-acetylglucosamine 2-epimerase (non-hydrolyzing) [K13019; EC 5.1.3.23]
* H4K34_02675: nucleotide sugar dehydrogenase [K02474; EC 1.1.1.136, 1.1.1.-]
* H4K34_10465: N-acetylneuraminate synthase family protein [K18430; EC 2.5.1.101]
* gmd (H4K34_02590): GDP-mannose 4,6-dehydratase [K01711; EC 4.2.1.47]

Modules complete in this genome
* UDP-GlcA/GalA biosynthesis, UDP-Glc => UDP-GlcA => UDP-GalA (M00999)
* GDP-Man biosynthesis, Fru-6P => GDP-Man (M01000)
